Gluconeogenesis in Psychrobacter immobilis

Class: Carbohydrate biosynthesis. Proteins placed by automatic annotation (unreviewed entries).

Member: pyruvate, water dikinase (EC 2.7.9.2). Genes: C8D84_10370 (A0A2V2A4G4)
  pyruvate + ATP + H2O = phosphoenolpyruvate + AMP + phosphate + 2 H(+) [RHEA:11364]
Member: glucose-6-phosphate isomerase (EC 5.3.1.9). Genes: pgi (C8D84_104143, A0A2V2A3Q2)
  alpha-D-glucose 6-phosphate = beta-D-fructose 6-phosphate [RHEA:11816]
Member: triose-phosphate isomerase (EC 5.3.1.1). Genes: tpiA (C8D84_10473, A0A2V2A3E1)
  D-glyceraldehyde 3-phosphate = dihydroxyacetone phosphate [RHEA:18585]
